MapMan bin: Redox homeostasis
Species: Elaeis guineensis
Database: MapMan bin assignment (PLAZA 5.0)
Identifier: 10
Child terms with annotated genes: Redox homeostasis > controlled reactive oxygen generation (10); Redox homeostasis > enzymatic reactive oxygen scavenging (26); Redox homeostasis > glutathione-based redox regulation (63); Redox homeostasis > thiol-based redox regulation (55); Redox homeostasis > ascorbate-based redox regulation (54); Redox homeostasis > tocopherol biosynthesis (10)

Redox homeostasis > controlled reactive oxygen generation (10):
p5.00_sc00011_p0024, p5.00_sc00064_p0054, p5.00_sc00059_p0130, p5.00_sc01385_p0001, p5.00_sc00177_p0024, p5.00_sc00009_p0022, p5.00_sc00137_p0003, p5.00_sc00046_p0020, p5.00_sc00003_p0125, p5.00_sc00018_p0047

Redox homeostasis > enzymatic reactive oxygen scavenging (26):
p5.00_sc00002_p0384, p5.00_sc00006_p0085, p5.00_sc00007_p0090, p5.00_sc00010_p0197, p5.00_sc00013_p0236, p5.00_sc00016_p0087, p5.00_sc00017_p0189, p5.00_sc00021_p0011, p5.00_sc00032_p0132, p5.00_sc00033_p0117, p5.00_sc00040_p0004, p5.00_sc00093_p0026, p5.00_sc00098_p0007, p5.00_sc00104_p0025, p5.00_sc00108_p0013, p5.00_sc00140_p0047, p5.00_sc00159_p0024, p5.00_sc00186_p0005, p5.00_sc00191_p0005, p5.00_sc00221_p0013, p5.00_sc00385_p0017, p5.00_sc00387_p0005, p5.00_sc00423_p0015, p5.00_sc00481_p0001, p5.00_sc01717_p0001,
p5.00_sc11605_p0001

Redox homeostasis > glutathione-based redox regulation (63):
- p5.00_sc00002_p0390
- p5.00_sc00002_p0391
- p5.00_sc00003_p0376
- p5.00_sc00003_p0409
- p5.00_sc00005_p0283
- p5.00_sc00005_p0284
- p5.00_sc00006_p0199
- p5.00_sc00007_p0192
- p5.00_sc00009_p0202
- p5.00_sc00014_p0127
- p5.00_sc00016_p0081
- p5.00_sc00016_p0083
- p5.00_sc00016_p0084
- p5.00_sc00016_p0085
- p5.00_sc00017_p0036
- p5.00_sc00019_p0244
- p5.00_sc00020_p0132
- p5.00_sc00021_p0060
- p5.00_sc00021_p0061
- p5.00_sc00026_p0047
- p5.00_sc00026_p0048
- p5.00_sc00026_p0049
- p5.00_sc00033_p0037
- p5.00_sc00033_p0183
- p5.00_sc00033_p0185
- p5.00_sc00033_p0186
- p5.00_sc00035_p0067
- p5.00_sc00035_p0068
- p5.00_sc00040_p0012
- p5.00_sc00040_p0013
- p5.00_sc00045_p0113
- p5.00_sc00048_p0073
- p5.00_sc00048_p0074
- p5.00_sc00049_p0010
- p5.00_sc00049_p0142
- p5.00_sc00049_p0143
- p5.00_sc00056_p0013
- p5.00_sc00063_p0068
- p5.00_sc00068_p0085
- p5.00_sc00070_p0115
- p5.00_sc00101_p0063
- p5.00_sc00114_p0004
- p5.00_sc00114_p0005
- p5.00_sc00114_p0006
- p5.00_sc00114_p0007
- p5.00_sc00114_p0009
- p5.00_sc00121_p0101
- p5.00_sc00121_p0106
- p5.00_sc00129_p0035
- p5.00_sc00142_p0027
- p5.00_sc00211_p0043
- p5.00_sc00211_p0044
- p5.00_sc00211_p0046
- p5.00_sc00234_p0001
- p5.00_sc00452_p0001
- p5.00_sc00741_p0001
- p5.00_sc00845_p0004
- p5.00_sc01003_p0001
- p5.00_sc10656_p0001
- p5.00_sc12932_p0001
- p5.00_sc19708_p0001
- p5.00_sc37787_p0001
- p5.00_sc38375_p0001

Redox homeostasis > thiol-based redox regulation (55):
- p5.00_sc00064_p0084
- p5.00_sc00032_p0028
- p5.00_sc00040_p0057
- p5.00_sc00020_p0140
- p5.00_sc00065_p0110
- p5.00_sc00136_p0020
- p5.00_sc00067_p0026
- p5.00_sc00065_p0008
- p5.00_sc00040_p0052
- p5.00_sc00390_p0001
- p5.00_sc00004_p0376
- p5.00_sc00018_p0182
- p5.00_sc00007_p0171
- p5.00_sc00254_p0014
- p5.00_sc00033_p0130
- p5.00_sc01189_p0002
- p5.00_sc00149_p0052
- p5.00_sc00023_p0159
- p5.00_sc00169_p0020
- p5.00_sc00153_p0028
- p5.00_sc00003_p0331
- p5.00_sc00134_p0029
- p5.00_sc00007_p0118
- p5.00_sc00005_p0286
- p5.00_sc00149_p0026
- p5.00_sc00024_p0072
- p5.00_sc00002_p0162
- p5.00_sc00035_p0166
- p5.00_sc00001_p0575
- p5.00_sc00182_p0039
- p5.00_sc00064_p0070
- p5.00_sc00129_p0020
- p5.00_sc00209_p0022
- p5.00_sc00005_p0091
- p5.00_sc00012_p0102
- p5.00_sc00010_p0142
- p5.00_sc00035_p0167
- p5.00_sc00048_p0062
- p5.00_sc00027_p0029
- p5.00_sc00009_p0155
- p5.00_sc00036_p0050
- p5.00_sc00020_p0004
- p5.00_sc00088_p0048
- p5.00_sc00080_p0013
- p5.00_sc00014_p0079
- p5.00_sc00004_p0302
- p5.00_sc00004_p0067
- p5.00_sc00136_p0019
- p5.00_sc00035_p0168
- p5.00_sc00033_p0167
- p5.00_sc00012_p0147
- p5.00_sc00017_p0102
- p5.00_sc00225_p0016
- p5.00_sc00035_p0169
- p5.00_sc00117_p0014

Redox homeostasis > ascorbate-based redox regulation (54):
- p5.00_sc00001_p0599
- p5.00_sc00001_p0767
- p5.00_sc00003_p0142
- p5.00_sc00004_p0408
- p5.00_sc00008_p0200
- p5.00_sc00008_p0201
- p5.00_sc00012_p0209
- p5.00_sc00013_p0039
- p5.00_sc00013_p0139
- p5.00_sc00014_p0074
- p5.00_sc00017_p0155
- p5.00_sc00034_p0015
- p5.00_sc00036_p0129
- p5.00_sc00036_p0177
- p5.00_sc00045_p0131
- p5.00_sc00051_p0089
- p5.00_sc00058_p0020
- p5.00_sc00058_p0116
- p5.00_sc00061_p0069
- p5.00_sc00063_p0016
- p5.00_sc00069_p0146
- p5.00_sc00072_p0028
- p5.00_sc00074_p0023
- p5.00_sc00074_p0035
- p5.00_sc00075_p0100
- p5.00_sc00076_p0067
- p5.00_sc00081_p0036
- p5.00_sc00084_p0034
- p5.00_sc00084_p0115
- p5.00_sc00086_p0012
- p5.00_sc00099_p0007
- p5.00_sc00099_p0106
- p5.00_sc00112_p0029
- p5.00_sc00116_p0075
- p5.00_sc00121_p0088
- p5.00_sc00123_p0051
- p5.00_sc00127_p0072
- p5.00_sc00134_p0095
- p5.00_sc00145_p0017
- p5.00_sc00147_p0029
- p5.00_sc00156_p0013
- p5.00_sc00164_p0036
- p5.00_sc00165_p0028
- p5.00_sc00166_p0004
- p5.00_sc00226_p0013
- p5.00_sc00236_p0014
- p5.00_sc00284_p0027
- p5.00_sc00406_p0011
- p5.00_sc00423_p0022
- p5.00_sc00450_p0003
- p5.00_sc00680_p0003
- p5.00_sc00866_p0002
- p5.00_sc02429_p0001
- p5.00_sc05279_p0001

Redox homeostasis > tocopherol biosynthesis (10):
p5.00_sc00001_p0426 p5.00_sc00004_p0132 p5.00_sc00020_p0078 p5.00_sc00059_p0096 p5.00_sc00072_p0018 p5.00_sc00072_p0019 p5.00_sc00311_p0003 p5.00_sc00335_p0013 p5.00_sc01583_p0001 p5.00_sc02389_p0001
